Organism: Thermovenabulum gondwanense. Proteins placed by automatic annotation (unreviewed entries).

Sub-pathway: D-glyceraldehyde 3-phosphate and beta-D-fructose 6-phosphate from D-ribose 5-phosphate and D-xylulose 5-phosphate (non-oxidative stage)
Step 2 of 3: transaldolase (EC 2.2.1.2). Genes: tal (ATZ99_17170, A0A162MCQ5)
  D-sedoheptulose 7-phosphate + D-glyceraldehyde 3-phosphate = D-erythrose 4-phosphate + beta-D-fructose 6-phosphate [RHEA:17053]

Pathway: pentose phosphate pathway (carbohydrate degradation) in Thermovenabulum gondwanense.
